Multi-process regulation > phosphatidylinositol and inositol phosphate system > biosynthesis > phosphatidylinositol kinase activities > phosphatidylinositol 4-kinase complex
Cucumis sativus, MapMan bin assignment (MapMan store resource 536)

Identifier: 27.6.1.4.3
Parent bin: Multi-process regulation > phosphatidylinositol and inositol phosphate system > biosynthesis > phosphatidylinositol kinase activities
Child terms with annotated genes: Multi-process regulation > phosphatidylinositol and inositol phosphate system > biosynthesis > phosphatidylinositol kinase activities > phosphatidylinositol 4-kinase complex > catalytic component PI4K-alpha (2); Multi-process regulation > phosphatidylinositol and inositol phosphate system > biosynthesis > phosphatidylinositol kinase activities > phosphatidylinositol 4-kinase complex > component NPG (4); Multi-process regulation > phosphatidylinositol and inositol phosphate system > biosynthesis > phosphatidylinositol kinase activities > phosphatidylinositol 4-kinase complex > component HYC (2); Multi-process regulation > phosphatidylinositol and inositol phosphate system > biosynthesis > phosphatidylinositol kinase activities > phosphatidylinositol 4-kinase complex > component EFOP (5)

Multi-process regulation > phosphatidylinositol and inositol phosphate system > biosynthesis > phosphatidylinositol kinase activities > phosphatidylinositol 4-kinase complex > catalytic component PI4K-alpha (2):
csav3_2g014550, csav3_7g023410

Multi-process regulation > phosphatidylinositol and inositol phosphate system > biosynthesis > phosphatidylinositol kinase activities > phosphatidylinositol 4-kinase complex > component NPG (4):
- csav3_2g026110
- csav3_4g032150
- csav3_3g028150
- csav3_3g011890

Multi-process regulation > phosphatidylinositol and inositol phosphate system > biosynthesis > phosphatidylinositol kinase activities > phosphatidylinositol 4-kinase complex > component HYC (2):
- csav3_4g009340
- csav3_3g019360

Multi-process regulation > phosphatidylinositol and inositol phosphate system > biosynthesis > phosphatidylinositol kinase activities > phosphatidylinositol 4-kinase complex > component EFOP (5):
- csav3_1g013510
- csav3_2g007130
- csav3_3g039760
- csav3_6g003890
- csav3_7g030920
